Calvin cycle in Thioclava pacifica DSM 10166

Class: Carbohydrate biosynthesis. Proteins placed by automatic annotation (unreviewed entries).

Member: fructose-bisphosphate aldolase (EC 4.1.2.13). Genes: TP2_09945 (A0A074J7E3)
  beta-D-fructose 1,6-bisphosphate = D-glyceraldehyde 3-phosphate + dihydroxyacetone phosphate [RHEA:14729]
